Organism: Eucalyptus grandis
Source: EgrandisCyc enzyme list, placed on PMN pathways by enzyme name (computationally predicted pathway/genome database)

Steps:
1. a phosphate monoester + H2O => an alcohol + phosphate (EC 3.1.3.2)
   enzyme: acid phosphatase / phosphotransferase, encoded by Eucgr.H02775, Eucgr.H00559, Eucgr.H02960, Eucgr.H04456, Eucgr.J02696, Eucgr.J02693, Eucgr.H02789, Eucgr.A01516, Eucgr.B02787, Eucgr.A00788, Eucgr.G02074, Eucgr.A01515, Eucgr.A01512, Eucgr.A00786, Eucgr.A00789, Eucgr.A01511, Eucgr.A00787, Eucgr.A00791, Eucgr.A01514, Eucgr.A01510, Eucgr.A02919, Eucgr.F00806, Eucgr.F00777, Eucgr.F00774, Eucgr.F01849, Eucgr.F00772, Eucgr.F00882, Eucgr.F00897, Eucgr.B02657, Eucgr.B02655, Eucgr.B02656, Eucgr.I01304, Eucgr.I01300, Eucgr.J02929, Eucgr.J02927, Eucgr.I01302, Eucgr.J02928, Eucgr.I01297, Eucgr.I01298, Eucgr.C00583, Eucgr.C00961, Eucgr.C04373, Eucgr.H02774, Eucgr.J02694

Genes (44): Eucgr.H02775, Eucgr.H00559, Eucgr.H02960, Eucgr.H04456, Eucgr.J02696, Eucgr.J02693, Eucgr.H02789, Eucgr.A01516, Eucgr.B02787, Eucgr.A00788, Eucgr.G02074, Eucgr.A01515, Eucgr.A01512, Eucgr.A00786, Eucgr.A00789, Eucgr.A01511, Eucgr.A00787, Eucgr.A00791, Eucgr.A01514, Eucgr.A01510, Eucgr.A02919, Eucgr.F00806, Eucgr.F00777, Eucgr.F00774, Eucgr.F01849, Eucgr.F00772, Eucgr.F00882, Eucgr.F00897, Eucgr.B02657, Eucgr.B02655, Eucgr.B02656, Eucgr.I01304, Eucgr.I01300, Eucgr.J02929, Eucgr.J02927, Eucgr.I01302, Eucgr.J02928, Eucgr.I01297, Eucgr.I01298, Eucgr.C00583, Eucgr.C00961, Eucgr.C04373, Eucgr.H02774, Eucgr.J02694

Pathway name: phosphate acquisition

Identifier: PWY-6348
Pathway class: Phosphorus Compound Metabolism
Evidence in the reference record: computational

Summary (from the reference record of this pathway):
General Background Plant growth and development requires macro and micronutrients, some of which are available only from external sources like the soil in which they grow. Phosphorous is one such essential macronutrient, it is usually absorbed and utilized by the plants in the form of phosphate (also known as inorganic phosphate, or Pi) [PMID 18713395]. Many soils are deficient in phosphate, leading to phosphate starvation for plants growing in them. Plants develop several strategies to overcome phosphate limitation, including morphological, biochemical and physiological responses to enhance the acquisition of this vital macronutrient. These combined responses enhance the chances of plants to survive the prospects of phosphate starvation. Due to continous leaching, ancient soils are known to become limited in the availability of phosphate. Once absorbed, the phosphate is utilized inside the cells at optimum cellular concentration for the various developmental and biochemical processes. Phosphate acquisition is a complicated process and has various modified routes. The phosphate homeostasis is maintained by acquisition, limited consumption and effective recycling, when the supply and demand is not equitable. The molecular basis for these strategies is being studied in a number of species [PMID 19168668]. The Gulf Ryegrass is an ideal model plant as it hyperaccumulates phosphate utilizing multiple acquisition and mobilization systems under varying phosphate regimes [PMID 1882180]. In some plants the chief enzymes that partcipate in the transport and recycling of phosphate are developmentally regulated [PMID 12021284]. About This Pathway The Purple Acid Phosphatases (PAP's) are said to play a role in phosphate salvaging when cells are depleted or starved of phosphate and under oxidative stress. Thus PAP's are crucial for the cellular metabolism and energy transduction processes. PAP's have also been isolated from mammalian and fungal sources, although the physiological function of these enzymes has yet to be established [PMID 10510276]. Genes encoding such enzymes are also present in some bacteria, including cyanobacteria, but their role is not clear. It has been suggested that they prevent damage caused by generated by invaded host cells (mycobacteria) or by the light-harvesting complex (cyanobacteria) [PMID 11024303]. However, the enzyme of Burkholderia cenocepacia J2315 is induced by lack of phosphate and excreted from the cell, suggesting it may be involved in phosphate acquisition [PMID 19376213]. The PAP enzymes may exist in two forms: the inactive purple form, where the redox-active iron is in the ferric state, and the active pink form, where the iron is reduced to the ferrous state.The PAP's are expressed in a tissue specific manner and often exist as isozymes [PMID 16244908, 15375722]. The isozymes exhibit variation in molecular structure, substrate specficity and localization. Some PAP's, such as alkaline peroxidase / purple acid phosphatase from Solanum lycopersicum, are multifunctional enzymes that have both a purple acid phosphatase and an alkaline peroxidase function. These enzymes are hypothesized to function in the production of reactive oxygen species (ROS) [PMID 12473124]. The phosphatase and oxygen radical-generating activities of PAP's are functionally independent, similar to those of mammalian PAP [PMID 11890682].
